DUMP biosynthesis in Penicillium digitatum PHI26

Class: Pyrimidine metabolism. Proteins placed by automatic annotation (unreviewed entries).

Sub-pathway: dUMP from dCTP (dUTP route)
Step 2 of 2: dUTP diphosphatase (EC 3.6.1.23). Genes: PDIG_37150 (K9GJZ0)
  dUTP + H2O = dUMP + diphosphate + H(+) [RHEA:10248]
